Citrate cycle (TCA cycle) - Ornithinimicrobium pratense
KEGG pathway serw00020
Organism: Ornithinimicrobium pratense (Prokaryotes > Bacteria > Actinomycetota > Ornithinimicrobium)
Projected from a reference pathway through KEGG orthologs, so not all of it need apply to this organism.
Class: Metabolism > Carbohydrate metabolism

The citrate cycle (TCA cycle, Krebs cycle) is an important aerobic pathway for the final steps of the oxidation of carbohydrates and fatty acids. The cycle starts with acetyl-CoA, the activated form of acetate, derived from glycolysis and pyruvate oxidation for carbohydrates and from beta oxidation of fatty acids. The two-carbon acetyl group in acetyl-CoA is transferred to the four-carbon compound of oxaloacetate to form the six-carbon compound of citrate. In a series of reactions two carbons in citrate are oxidized to CO2 and the reaction pathway supplies NADH for use in the oxidative phosphorylation and other metabolic processes. The pathway also supplies important precursor metabolites including 2-oxoglutarate. At the end of the cycle the remaining four-carbon part is transformed back to oxaloacetate. According to the genome sequence data, many organisms seem to lack genes for the full cycle, but contain genes for specific segments.

Citrate cycle, first carbon oxidation, oxaloacetate => 2-oxoglutarate (module M00010, complete in this genome)
(1) Oxaloacetate + Acetyl-CoA <=> Citrate. Citrate + CoA <=> Acetyl-CoA + H2O + Oxaloacetate (R00351, EC 2.3.3.1). Catalysed by citrate synthase: FY030_03445, FY030_03450, FY030_11210.
(2) Citrate <=> Isocitrate. Citrate <=> cis-Aconitate + H2O (R01325, EC 4.2.1.3). Catalysed by aconitate hydratase A / 2-methylisocitrate dehydratase: FY030_06055. Then: Isocitrate <=> cis-Aconitate + H2O (R01900, EC 4.2.1.3). Catalysed by aconitate hydratase A / 2-methylisocitrate dehydratase: FY030_06055. Alternatively: Citrate <=> Isocitrate (R01324, EC 4.2.1.3). Catalysed by aconitate hydratase A / 2-methylisocitrate dehydratase: FY030_06055.
(3) Isocitrate => 2-Oxoglutarate. Isocitrate + NADP+ <=> Oxalosuccinate + NADPH + H+ (R01899, EC 1.1.1.42). Catalysed by isocitrate dehydrogenase: FY030_11615. Then: Oxalosuccinate <=> 2-Oxoglutarate + CO2 (R00268, EC 1.1.1.42). Catalysed by isocitrate dehydrogenase: FY030_11615. Alternatively: Isocitrate + NADP+ <=> 2-Oxoglutarate + CO2 + NADPH + H+ (R00267, EC 1.1.1.42). Catalysed by isocitrate dehydrogenase: FY030_11615.

Pyruvate oxidation, pyruvate => acetyl-CoA (module M00307, complete in this genome)
(1) Pyruvate + Thiamin diphosphate => 2-(alpha-Hydroxyethyl)thiamine diphosphate. Pyruvate + Thiamin diphosphate <=> 2-(alpha-Hydroxyethyl)thiamine diphosphate + CO2 (R00014, EC 1.2.4.1). Catalysed by pyruvate dehydrogenase E1 component: aceE (FY030_09130).
(2) 2-(alpha-Hydroxyethyl)thiamine diphosphate + Enzyme N6-(lipoyl)lysine <=> [Dihydrolipoyllysine-residue acetyltransferase] S-acetyldihydrolipoyllysine + Thiamin diphosphate (R03270, EC 1.2.4.1). Catalysed by pyruvate dehydrogenase E1 component: aceE.
(3) [Dihydrolipoyllysine-residue acetyltransferase] S-acetyldihydrolipoyllysine <=> Acetyl-CoA + Enzyme N6-(dihydrolipoyl)lysine. Acetyl-CoA + Enzyme N6-(dihydrolipoyl)lysine <=> CoA + [Dihydrolipoyllysine-residue acetyltransferase] S-acetyldihydrolipoyllysine (R02569, EC 2.3.1.12). Catalysed by pyruvate dehydrogenase E2 component (dihydrolipoyllysine-residue acetyltransferase): sucB (FY030_05380).
Alternative to steps 1-3: Pyruvate => Acetyl-CoA. Pyruvate + CoA + NAD+ <=> Acetyl-CoA + CO2 + NADH + H+ (R00209, EC 1.2.1.104). Catalysed by pyruvate dehydrogenase E1 component: aceE; dihydrolipoyl dehydrogenase: lpdA (FY030_05385), lpdA (FY030_13690); pyruvate dehydrogenase E2 component (dihydrolipoyllysine-residue acetyltransferase): sucB. Alternatively: 2 Reduced ferredoxin + Acetyl-CoA + CO2 + 2 H+ <=> 2 Oxidized ferredoxin + Pyruvate + CoA (R01196, EC 1.2.7.11). Catalysed by 2-oxoglutarate/2-oxoacid ferredoxin oxidoreductase subunit beta: FY030_12335.
(4) Enzyme N6-(dihydrolipoyl)lysine <=> Enzyme N6-(lipoyl)lysine. Enzyme N6-(dihydrolipoyl)lysine + NAD+ <=> Enzyme N6-(lipoyl)lysine + NADH + H+ (R07618, EC 1.8.1.4). Catalysed by dihydrolipoyl dehydrogenase: lpdA.

Citrate cycle (TCA cycle, Krebs cycle) (module M00009, partly present)
(1) Acetyl-CoA + Oxaloacetate <=> Citrate. Reaction R00351 (FY030_03445, FY030_03450, FY030_11210), as in step 1 of module M00010.
(2) Citrate <=> Isocitrate. Reaction R01325 (FY030_06055), as in step 2 of module M00010. Then: Reaction R01900 (FY030_06055), as in step 2 of module M00010. Alternatively: Reaction R01324 (FY030_06055), as in step 2 of module M00010.
(3) Isocitrate => 2-Oxoglutarate. Reaction R01899 (FY030_11615), as in step 3 of module M00010. Then: Reaction R00268 (FY030_11615), as in step 3 of module M00010. Alternatively: Reaction R00267 (FY030_11615), as in step 3 of module M00010.
(4) 2-Oxoglutarate + Enzyme N6-(lipoyl)lysine => [Dihydrolipoyllysine-residue succinyltransferase] S-succinyldihydrolipoyllysine. Reaction R00621 then R03316 or R01700. No gene is listed for this step.
(5) [Dihydrolipoyllysine-residue succinyltransferase] S-succinyldihydrolipoyllysine <=> Succinyl-CoA + Enzyme N6-(dihydrolipoyl)lysine. Reaction R02570. No gene is listed for this step.
(6) Enzyme N6-(dihydrolipoyl)lysine <=> Enzyme N6-(lipoyl)lysine. Reaction R07618 (lpdA), as in step 4 of module M00307.
Alternative to steps 4-5: 2-Oxoglutarate <=> Succinyl-CoA. 2 Reduced ferredoxin + Succinyl-CoA + CO2 + 2 H+ <=> 2 Oxidized ferredoxin + 2-Oxoglutarate + CoA (R01197, EC 1.2.7.11, 1.2.7.3). Catalysed by 2-oxoglutarate/2-oxoacid ferredoxin oxidoreductase subunit beta: FY030_12335.
(7) Succinyl-CoA <=> Succinate. ATP + Succinate + CoA <=> ADP + Orthophosphate + Succinyl-CoA (R00405, EC 6.2.1.5). Catalysed by succinyl-CoA synthetase alpha subunit: sucD (FY030_10825); succinyl-CoA synthetase beta subunit: sucC (FY030_10830).
(8) Succinate <=> Fumarate. Quinone + Succinate <=> Hydroquinone + Fumarate (R02164, EC 1.3.5.1). Catalysed by succinate dehydrogenase flavoprotein subunit: FY030_02340; succinate dehydrogenase iron-sulfur subunit: FY030_02345; succinate dehydrogenase cytochrome b subunit: FY030_02335.
(9) Fumarate <=> (S)-Malate. (S)-Malate <=> Fumarate + H2O (R01082, EC 4.2.1.2). Catalysed by fumarate hydratase, class II: fumC (FY030_09425).
(10) (S)-Malate <=> Oxaloacetate. (S)-Malate + NAD+ <=> Oxaloacetate + NADH + H+ (R00342, EC 1.1.1.37). Catalysed by malate dehydrogenase: FY030_10785.

Further reactions
Oxaloacetate => Phosphoenolpyruvate. GTP + Oxaloacetate <=> GDP + Phosphoenolpyruvate + CO2 (R00431, EC 4.1.1.32). Catalysed by phosphoenolpyruvate carboxykinase (GTP): FY030_13900.
Oxaloacetate => Phosphoenolpyruvate. ITP + Oxaloacetate <=> IDP + Phosphoenolpyruvate + CO2 (R00726, EC 4.1.1.32). Catalysed by phosphoenolpyruvate carboxykinase (GTP): FY030_13900.

Modules complete in this genome
Citrate cycle, first carbon oxidation, oxaloacetate => 2-oxoglutarate (M00010)
Gluconeogenesis, oxaloacetate => fructose-6P (M00003)
Pyruvate oxidation, pyruvate => acetyl-CoA (M00307)
